Monobactam biosynthesis - Terrisporobacter petrolearius
KEGG pathway tpet00261
Organism: Terrisporobacter petrolearius (Prokaryotes > Bacteria > Clostridia > Terrisporobacter)
Projected from a reference pathway through KEGG orthologs, so not all of it need apply to this organism.
Class: Metabolism > Biosynthesis of other secondary metabolites

Monobactams are beta-lactam antibiotics containing a monocyclic beta-lactam nucleus, which is structurally different from penicillin and cephalosporin core structures with another fused ring. This diagram shows biosynthesis of nocardicin A, a naturally occurring monobactam, via the pentapeptide formed by condensation of L-4-hydroxyphenylglycine (L-pHPG), L-arginine and L-serine. Other naturally occurring monobactams are also shown but the biosynthetic pathway is not yet fully characterized. Sulfazecin and other 3-aminomonobactamic acid derivatives are derived from serine or threonine, and tabtoxinine-beta-lactam is a phytotoxin. Aztreonam, a synthetic monobactam originally isolated as SQ 26,180 from Chromobacterium violaceum, is the first clinically used monobactam.

## Reactions
* L-Aspartate => 4-Phospho-L-aspartate. ATP + L-Aspartate <=> ADP + 4-Phospho-L-aspartate (R00480, EC 2.7.2.4). Catalysed by aspartate kinase: lysC_1 (TPHSE_22940), lysC_2 (TPHSE_28460).
* Pyruvate + L-Aspartate 4-semialdehyde => (2S,4S)-4-Hydroxy-2,3,4,5-tetrahydrodipicolinate. L-Aspartate 4-semialdehyde + Pyruvate <=> (2S,4S)-4-Hydroxy-2,3,4,5-tetrahydrodipicolinate + H2O (R10147, EC 4.3.3.7). Catalysed by 4-hydroxy-tetrahydrodipicolinate synthase: dapA (TPHSE_03920).
* (2S,4S)-4-Hydroxy-2,3,4,5-tetrahydrodipicolinate => 2,3,4,5-Tetrahydrodipicolinate. 2,3,4,5-Tetrahydrodipicolinate + NAD+ + H2O <=> (2S,4S)-4-Hydroxy-2,3,4,5-tetrahydrodipicolinate + NADH + H+ (R04198, EC 1.17.1.8). Catalysed by 4-hydroxy-tetrahydrodipicolinate reductase: dapB_1 (TPHSE_03910), dapB_2 (TPHSE_26930).
* (2S,4S)-4-Hydroxy-2,3,4,5-tetrahydrodipicolinate => 2,3,4,5-Tetrahydrodipicolinate. 2,3,4,5-Tetrahydrodipicolinate + NADP+ + H2O <=> (2S,4S)-4-Hydroxy-2,3,4,5-tetrahydrodipicolinate + NADPH + H+ (R04199, EC 1.17.1.8). Catalysed by 4-hydroxy-tetrahydrodipicolinate reductase: dapB_1, dapB_2.

## Other genes on the map
* asd2 (TPHSE_03930): aspartate-semialdehyde dehydrogenase [K00133; EC 1.2.1.11]
